# Chloroalkane and chloroalkene degradation - Staphylococcus auricularis
KEGG pathway saul00625
Organism: Staphylococcus auricularis (Prokaryotes > Bacteria > Bacilli > Staphylococcus)
Genes are placed on KEGG's reference pathway by orthology. The organism may not use every step.
Class: Metabolism > Xenobiotics biodegradation and metabolism

## Reactions
  Chloroacetaldehyde => Chloroacetic acid. Chloroacetaldehyde + NAD+ + H2O <=> Chloroacetic acid + NADH + H+ (R05286, EC 1.2.1.3). Catalysed by aldehyde dehydrogenase (NAD+): I6G39_03390, I6G39_10300.
  trans-3-Chloroallyl aldehyde => trans-3-Chloroacrylic acid. trans-3-Chloroallyl aldehyde + H2O <=> trans-3-Chloroacrylic acid + 2 H+ (R05237, EC 1.2.1.3). Catalysed by aldehyde dehydrogenase (NAD+): I6G39_03390, I6G39_10300.
  cis-3-Chloroallyl aldehyde => cis-3-Chloroacrylic acid. cis-3-Chloroallyl aldehyde + H2O <=> cis-3-Chloroacrylic acid + 2 H+ (R05238, EC 1.2.1.3). Catalysed by aldehyde dehydrogenase (NAD+): I6G39_03390, I6G39_10300.
